Organism: Methanohalophilus halophilus. Proteins placed by automatic annotation (unreviewed entries).

Member: diphthine synthase (EC 2.1.1.98). Genes: dphB (BHR79_00140, A0A1L3PZL6)
  2-[(3S)-amino-3-carboxypropyl]-L-histidyl-[translation elongation factor 2] + 3 S-adenosyl-L-methionine = diphthine-[translation elongation factor 2] + 3 S-adenosyl-L-homocysteine + 3 H(+) [RHEA:36415]
Member: 2-(3-amino-3-carboxypropyl)histidine synthase (EC 2.5.1.108). Genes: BHR79_04995 (A0A1L3Q546)
  L-histidyl-[translation elongation factor 2] + S-adenosyl-L-methionine = 2-[(3S)-amino-3-carboxypropyl]-L-histidyl-[translation elongation factor 2] + S-methyl-5'-thioadenosine + H(+) [RHEA:36783]

Pathway: peptidyl-diphthamide biosynthesis (protein modification) in Methanohalophilus halophilus.
